L-homocysteine biosynthesis in Legionella oakridgensis ATCC 33761 = DSM 21215

Class: Amino-acid biosynthesis. Proteins placed by automatic annotation (unreviewed entries).

Sub-pathway: L-homocysteine from S-adenosyl-L-homocysteine
Step 1 of 1: adenosylhomocysteinase (EC 3.13.2.1). Genes: ahcY (Loa_02297, W0BHF8)
  S-adenosyl-L-homocysteine + H2O = L-homocysteine + adenosine [RHEA:21708]
